# ABCA1
Organism: Equus caballus

Ligands in cell-cell communication lists:
1. APOA1: listed by ConnectomeDB2025; inferred from the human pair; PMID 12084722, 12511593, 22271762, 30458687
2. APOE: listed by ConnectomeDB2025; inferred from the human pair; PMID 14754908, 24814386
3. PLTP: listed by ConnectomeDB2025; inferred from the human pair; PMID 14559902